# Biosynthesis of enediyne antibiotics - Saxibacter everestensis
KEGG pathway sevr01059
Organism: Saxibacter everestensis (Prokaryotes > Bacteria > Actinomycetota > Saxibacter)
Derived from the reference map by orthology, which does not show that the pathway is active here.
Class: Metabolism > Metabolism of terpenoids and polyketides

Enediyne natural products are potent antitumor antibiotics produced by a variety of Actinomycetes. Enediyne has a unique structure consisting of three building blocks: aromatic, sugar and enediyne core. The enediyne core contains two acetylenic groups conjugated to a double bond in a 9- or 10-membered ring, and it is synthesized by an iterative type I polyketide synthase and other tailoring proteins. The 10-membered enediyne such as calicheamicin also contains an allylic trisulfide group, which acts as a trigger for diradical formation. This diagram shows the biosynthesis of C-1027, maduropeptin, neocarzinostatin, kedarcidin and calicheamicin. Some aromatic moieties are synthesized via iterative type I polyketide synthases, and others are derived from chorismate and aromatic amino acids such as tyrosine and azatyrosine. Finally, the aromatic and sugar building blocks are attached to the enediyne core by acyltransferases, condensation enzymes and glucosyltransferases.

Genes:
* LWF01_05485: epoxide hydrolase [K21159]
